Organism: Sporothrix brasiliensis 5110. Proteins placed by automatic annotation (unreviewed entries).

Sub-pathway: acetoacetate and fumarate from L-phenylalanine
Step 6 of 6: fumarylacetoacetase (EC 3.7.1.2). Genes: SPBR_00662 (A0A0C2EWL6), SPBR_04970 (A0A0C2F912), SPBR_04282 (A0A0C2FRH4)
  4-fumarylacetoacetate + H2O = acetoacetate + fumarate + H(+) [RHEA:10244]

Not placed at a step:
Other members. Genes: SPBR_07229 (A0A0C2FF68), SPBR_04209 (A0A0C2IWP0), SPBR_03945 (A0A0C2J889)

Pathway: L-phenylalanine degradation (amino-acid degradation) in Sporothrix brasiliensis 5110.
